L-arginine biosynthesis II (acetyl cycle)

Organism: Arabidopsis halleri
Source: AhalleriCyc enzyme list, placed on PMN pathways by enzyme name (computationally predicted pathway/genome database)

Identifier: ARGSYNBSUB-PWY
Pathway class: L-arginine Biosynthesis
Linked pathways: L-glutamate -> L-glutamate Biosynthesis
Evidence in the reference record: computational

Summary (from the reference record of this pathway):
In bacteria, fungi and plants, arginine is synthesized from ornithine. Ornithine can be formed either from the liner pathway (arginine biosynthesis I (via L-ornithine)), or from the cyclic pathway (depicted here). In the linear pathway, acetylornithine deacetylase (NAOD) is required for releasing ornithine from acetylornithine. NAOD activity has not been reported in plants. In the cyclic pathway, acetylornithine:N-acetylglutamate actyltransferase is required for releasing ornithine from acetylornithine. Arabidopsis homologs have been identified for catalyzing each of the steps in arginine biosynthesis. Yet, none has been demonstrated with enzyme activity experimentally.

Reactions in order:
1. acetyl-CoA + L-glutamate => N-acetyl-L-glutamate + coenzyme A + H+ (EC 2.3.1.1; N-ACETYLTRANSFER-RXN)
   enzyme: N-acetylglutamate synthase, encoded by Ah7G00730, Ah2G20590, Ah4G02690, Ah4G02700, Ah7G00690, Ah4G24600, Ah23U00110, Ah23U00190
2. N-acetyl-L-glutamate + ATP => N-acetylglutamyl-phosphate + ADP (EC 2.7.2.8; ACETYLGLUTKIN-RXN)
   enzyme: acetylglutamate kinase, encoded by Ah5G28320
   follows step 5
3. H+ + N-acetylglutamyl-phosphate + NADPH => N-acetyl-L-glutamate 5-semialdehyde + NADP+ + phosphate (EC 1.2.1.38; N-ACETYLGLUTPREDUCT-RXN)
   enzyme: N-acetylglutamylphosphate reductase, encoded by Ah3G41140
4. L-glutamate + N-acetyl-L-glutamate 5-semialdehyde <=> N-acetyl-L-ornithine + 2-oxoglutarate (EC 2.6.1.11; ACETYLORNTRANSAM-RXN)
   enzyme: N-acetylornithine aminotransferase, encoded by Ah2G32920
5. L-glutamate + N-acetyl-L-ornithine => N-acetyl-L-glutamate + L-ornithine (EC 2.3.1.35; GLUTAMATE-N-ACETYLTRANSFERASE-RXN)
   enzyme: acetylornithine acetyltransferase, encoded by Ah4G24600
6. 2 ATP + L-glutamine + hydrogen carbonate + H2O => L-glutamate + carbamoyl phosphate + 2 ADP + phosphate + 2 H+ (EC 6.3.5.5; CARBPSYN-RXN)
   enzyme: carbamoyl phosphate synthetase, encoded by Ah1G34470, Ah5G06740
7. L-ornithine + carbamoyl phosphate <=> H+ + L-citrulline + phosphate (EC 2.1.3.3; ORNCARBAMTRANSFER-RXN)
   enzyme: ornithine carbamoyltransferase, encoded by Ah2G26870, Ah119U00030
   follows step 5
8. L-aspartate + L-citrulline + ATP => H+ + L-arginino-succinate + diphosphate + AMP (EC 6.3.4.5; ARGSUCCINSYN-RXN)
   enzyme: argininosuccinate synthase, encoded by Ah6G33150, Ah7G16450
9. L-arginino-succinate => L-arginine + fumarate (EC 4.3.2.1; ARGSUCCINLYA-RXN)
   enzyme: argininosuccinate lyase, encoded by Ah7G02870, Ah6G11900

Genes (19): Ah7G00730, Ah2G20590, Ah4G02690, Ah4G02700, Ah7G00690, Ah4G24600, Ah23U00110, Ah23U00190, Ah5G28320, Ah3G41140, Ah2G32920, Ah1G34470, Ah5G06740, Ah2G26870, Ah119U00030, Ah6G33150, Ah7G16450, Ah7G02870, Ah6G11900
